Organism: Manihot esculenta
Source: MapMan bin assignment (MapMan store resource 540)

Genes assigned to this bin (2):
- LOC110619540 (protein MAEA homolog)
- LOC110624714 (protein MAEA homolog)

MapMan bin: Protein homeostasis > ubiquitin-proteasome system > N-degron pathways > Pro/N-degron pathway > GID ubiquitination complex > component GID9
Identifier: 19.2.1.3.1.9
Parent bin: Protein homeostasis > ubiquitin-proteasome system > N-degron pathways > Pro/N-degron pathway > GID ubiquitination complex
